Organism: Rattus norvegicus (translated from human by orthology)

Regulation collected from pathway and interaction resources:
1. [this gene product] acts on [this gene product] [DIP, HINT, HPRD, ICELLNET, IntAct, Lit-BM-17, connectomeDB2020; PMID 21217702, 21982860, 11414741, 12621057, 9091591, 9774102, 15539155, 18031695]
2. Fyn activates [this gene product] [HPRD, HPRD-phos, PhosphoNetworks, PhosphoPoint, PhosphoSite, SIGNOR, SPIKE, Wang, iPTMnet, phosphoELM; PMID 11806999, 12458214, 15315965, 16713569]
3. Lyn (Tyrosine-protein kinase Lyn) activates [this gene product] [BEL-Large-Corpus, HPRD, PhosphoNetworks, PhosphoSite, SIGNOR, Sparser, Wang, iPTMnet, phosphoELM; PMID 11806999, 15315965, 15212693]
4. Cntn5 (Contactin-5) acts on [this gene product] [Cellinker, Wojtowicz2020; PMID 32822567]
5. Fgr (Tyrosine-protein kinase Fgr) acts on [this gene product] [HPRD, PhosphoPoint, Wang; PMID 10229804]
6. Lck activates [this gene product] [HPRD, PhosphoSite, Wang, iPTMnet, phosphoELM; PMID 11806999]
7. Marchf9 inhibits [this gene product] [SIGNOR; PMID 19457934]
8. Foxp3 regulates transcription of [this gene product] [HTRIdb; PMID 20554955]
9. Binding partners, no direction known: A0A8I6GI01 [HPRD, SPIKE, Wang; PMID 11806999, 16189514]

Target: A6JG08
Identifier: A6JG08